Organism: Bathycoccus prasinos. Proteins placed by automatic annotation (unreviewed entries).

Member: tetrahydrofolate synthase (EC 6.3.2.17). Genes: Bathy10g02810 (K8EJE9)
  (6S)-5,6,7,8-tetrahydrofolyl-(gamma-L-Glu)(n) + L-glutamate + ATP = (6S)-5,6,7,8-tetrahydrofolyl-(gamma-L-Glu)(n+1) + ADP + phosphate + H(+) [RHEA:10580]

Pathway: tetrahydrofolylpolyglutamate biosynthesis (cofactor biosynthesis) in Bathycoccus prasinos.
